Pathway: Lysine biosynthesis - Vreelandella venusta MA-ZP17-13
KEGG pathway hvn00300
Organism: Vreelandella venusta MA-ZP17-13 (Prokaryotes > Bacteria > other Gammaproteobacteria > Vreelandella)
Derived from the reference map by orthology, which does not show that the pathway is active here.
Class: Metabolism > Amino acid metabolism

## Lysine biosynthesis, succinyl-DAP pathway, aspartate => lysine (module M00016, complete in this genome)
1) L-Aspartate => 4-Phospho-L-aspartate. ATP + L-Aspartate <=> ADP + 4-Phospho-L-aspartate (R00480, EC 2.7.2.4). Catalysed by aspartate kinase: EI420_03550.
2) 4-Phospho-L-aspartate => L-Aspartate 4-semialdehyde. L-Aspartate 4-semialdehyde + Orthophosphate + NADP+ <=> 4-Phospho-L-aspartate + NADPH + H+ (R02291, EC 1.2.1.11). Catalysed by aspartate-semialdehyde dehydrogenase: asd (EI420_08375).
3) L-Aspartate 4-semialdehyde => (2S,4S)-4-Hydroxy-2,3,4,5-tetrahydrodipicolinate. L-Aspartate 4-semialdehyde + Pyruvate <=> (2S,4S)-4-Hydroxy-2,3,4,5-tetrahydrodipicolinate + H2O (R10147, EC 4.3.3.7). Catalysed by 4-hydroxy-tetrahydrodipicolinate synthase: EI420_05950, EI420_14535, EI420_16470.
4) (2S,4S)-4-Hydroxy-2,3,4,5-tetrahydrodipicolinate => 2,3,4,5-Tetrahydrodipicolinate. 2,3,4,5-Tetrahydrodipicolinate + NAD+ + H2O <=> (2S,4S)-4-Hydroxy-2,3,4,5-tetrahydrodipicolinate + NADH + H+ (R04198, EC 1.17.1.8). Catalysed by 4-hydroxy-tetrahydrodipicolinate reductase: EI420_01565. Alternatively: 2,3,4,5-Tetrahydrodipicolinate + NADP+ + H2O <=> (2S,4S)-4-Hydroxy-2,3,4,5-tetrahydrodipicolinate + NADPH + H+ (R04199, EC 1.17.1.8). Catalysed by 4-hydroxy-tetrahydrodipicolinate reductase: EI420_01565.
5) 2,3,4,5-Tetrahydrodipicolinate => N-Succinyl-2-L-amino-6-oxoheptanedioate. Succinyl-CoA + 2,3,4,5-Tetrahydrodipicolinate + H2O <=> CoA + N-Succinyl-2-L-amino-6-oxoheptanedioate (R04365, EC 2.3.1.117). Catalysed by 2,3,4,5-tetrahydropyridine-2,6-dicarboxylate N-succinyltransferase: dapD (EI420_02505).
6) N-Succinyl-2-L-amino-6-oxoheptanedioate <=> N-Succinyl-LL-2,6-diaminoheptanedioate. N-Succinyl-LL-2,6-diaminoheptanedioate + 2-Oxoglutarate <=> N-Succinyl-2-L-amino-6-oxoheptanedioate + L-Glutamate (R04475, EC 2.6.1.17). Catalysed by acetylornithine/N-succinyldiaminopimelate aminotransferase: EI420_14945; N-succinyldiaminopimelate aminotransferase: dapC (EI420_02515).
7) N-Succinyl-LL-2,6-diaminoheptanedioate => LL-2,6-Diaminoheptanedioate. N-Succinyl-LL-2,6-diaminoheptanedioate + H2O <=> Succinate + LL-2,6-Diaminoheptanedioate (R02734, EC 3.5.1.18). Catalysed by succinyl-diaminopimelate desuccinylase: EI420_02500.
8) LL-2,6-Diaminoheptanedioate <=> meso-2,6-Diaminoheptanedioate (R02735, EC 5.1.1.7). Catalysed by diaminopimelate epimerase: EI420_19735.
9) meso-2,6-Diaminoheptanedioate => L-Lysine. meso-2,6-Diaminoheptanedioate <=> L-Lysine + CO2 (R00451, EC 4.1.1.20). Catalysed by diaminopimelate decarboxylase: lysA (EI420_19740).

## Further reactions
  meso-2,6-Diaminoheptanedioate => UDP-N-acetylmuramoyl-L-alanyl-gamma-D-glutamyl-meso-2,6-diaminopimelate. ATP + UDP-N-acetylmuramoyl-L-alanyl-D-glutamate + meso-2,6-Diaminoheptanedioate <=> ADP + Orthophosphate + UDP-N-acetylmuramoyl-L-alanyl-gamma-D-glutamyl-meso-2,6-diaminopimelate (R02788, EC 6.3.2.13). Catalysed by UDP-N-acetylmuramoyl-L-alanyl-D-glutamate--2,6-diaminopimelate ligase: EI420_11980.
  UDP-N-acetylmuramoyl-L-alanyl-gamma-D-glutamyl-meso-2,6-diaminopimelate => UDP-N-acetylmuramoyl-L-alanyl-D-glutamyl-6-carboxy-L-lysyl-D-alanyl-D-alanine. ATP + UDP-N-acetylmuramoyl-L-alanyl-gamma-D-glutamyl-meso-2,6-diaminopimelate + D-Alanyl-D-alanine <=> ADP + Orthophosphate + UDP-N-acetylmuramoyl-L-alanyl-D-glutamyl-6-carboxy-L-lysyl-D-alanyl-D-alanine (R04617, EC 6.3.2.10). Catalysed by UDP-N-acetylmuramoyl-tripeptide--D-alanyl-D-alanine ligase: EI420_11975.
  L-Homoserine <=> L-Aspartate 4-semialdehyde. L-Homoserine + NAD+ <=> L-Aspartate 4-semialdehyde + NADH + H+ (R01773, EC 1.1.1.3). Catalysed by homoserine dehydrogenase: EI420_02280.
  L-Homoserine <=> L-Aspartate 4-semialdehyde. L-Homoserine + NADP+ <=> L-Aspartate 4-semialdehyde + NADPH + H+ (R01775, EC 1.1.1.3). Catalysed by homoserine dehydrogenase: EI420_02280.

## Modules complete in this genome
  Lysine biosynthesis, succinyl-DAP pathway, aspartate => lysine (M00016)
